Organism: Alloyangia pacifica. Proteins placed by automatic annotation (unreviewed entries).

Member: L-rhamnose mutarotase (EC 5.1.3.32). Genes: rhaM (SAMN04488050_103263, A0A1I6RPH3)
  alpha-L-rhamnose = beta-L-rhamnose [RHEA:25584]

Pathway: L-rhamnose metabolism (carbohydrate metabolism) in Alloyangia pacifica.
